Organism: Sporisorium scitamineum. Proteins placed by automatic annotation (unreviewed entries).

Member: UDP-N-acetylglucosamine--dolichyl-phosphate N-acetylglucosaminephosphotransferase (EC 2.7.8.15). Genes: SSCI13520.1 (A0A0F7S7I6)
  a di-trans,poly-cis-dolichyl phosphate + UDP-N-acetyl-alpha-D-glucosamine = an N-acetyl-alpha-D-glucosaminyl-diphospho-di-trans,poly-cis-dolichol + UMP [RHEA:13289]
Member: dolichyldiphosphatase (EC 3.6.1.43). Genes: SSCI67910.1 (A0A0F7S804)
  a di-trans,poly-cis-dolichyl diphosphate + H2O = a di-trans,poly-cis-dolichyl phosphate + phosphate + H(+) [RHEA:14385]
Member: dolichyl-phosphate beta-D-mannosyltransferase (EC 2.4.1.83). Genes: SSCI51590.1 (A0A0F7SBX8)
  a di-trans,poly-cis-dolichyl phosphate + GDP-alpha-D-mannose = a di-trans,poly-cis-dolichyl beta-D-mannosyl phosphate + GDP [RHEA:21184]
Member: dolichyl-diphosphooligosaccharide--protein glycotransferase (EC 2.4.99.18). Genes: SSCI57300.1 (A0A0F7S8D7)
  a di-trans,poly-cis-dolichyl diphosphooligosaccharide + L-asparaginyl-[protein] = N(4)-(oligosaccharide-(1->4)-N-acetyl-beta-D-glucosaminyl-(1->4)-N-acetyl-beta-D-glucosaminyl)-L-asparaginyl-[protein] + a di-trans,poly-cis-dolichyl diphosphate + H(+) [RHEA:22980]
Member: GDP-Man:Man1GlcNAc2-PP-dolichol alpha-1,3-mannosyltransferase (EC 2.4.1.132); GDP-Man:Man2GlcNAc2-PP-dolichol alpha-1,6-mannosyltransferase (EC 2.4.1.257). Genes: SSCI36990.1 (A0A0F7S5P4)
  a beta-D-Man-(1->4)-beta-D-GlcNAc-(1->4)-alpha-D-GlcNAc-diphospho-di-trans,poly-cis-dolichol + GDP-alpha-D-mannose = an alpha-D-Man-(1->3)-beta-D-Man-(1->4)-beta-D-GlcNAc-(1->4)-alpha-D-GlcNAc-diphospho-di-trans,poly-cis-dolichol + GDP + H(+) [RHEA:29515]
  an alpha-D-Man-(1->3)-beta-D-Man-(1->4)-beta-D-GlcNAc-(1->4)-alpha-D-GlcNAc-diphospho-di-trans,poly-cis-dolichol + GDP-alpha-D-mannose = an alpha-D-Man-(1->3)-[alpha-D-Man-(1->6)]-beta-D-Man-(1->4)-beta-D-GlcNAc-(1->4)-alpha-D-GlcNAc-diphospho-di-trans,poly-cis-dolichol + GDP + H(+) [RHEA:29519]
Member: dolichyl-P-Man:Man5GlcNAc2-PP-dolichol alpha-1,3-mannosyltransferase (EC 2.4.1.258). Genes: SSCI13760.1 (A0A0F7RS38)
  an alpha-D-Man-(1->2)-alpha-D-Man-(1->2)-alpha-D-Man-(1->3)-[alpha-D-Man-(1->6)]-beta-D-Man-(1->4)-beta-D-GlcNAc-(1->4)-alpha-D-GlcNAc-diphospho-di-trans,poly-cis-dolichol + a di-trans,poly-cis-dolichyl beta-D-mannosyl phosphate = an alpha-D-Man-(1->2)-alpha-D-Man-(1->2)-alpha-D-Man-(1->3)-[alpha-D-Man-(1->3)-alpha-D-Man-(1->6)]-beta-D-Man-(1->4)-beta-D-GlcNAc-(1->4)-alpha-D-GlcNAc-diphospho-di-trans,poly-cis-dolichol + a di-trans,poly-cis-dolichyl phosphate + H(+) [RHEA:29527]
Member: dolichyl-P-Glc:Glc1Man9GlcNAc2-PP-dolichol alpha-1,3-glucosyltransferase (EC 2.4.1.265). Genes: SSCI47220.1 (A0A0F7SB45)
  an alpha-D-Glc-(1->3)-alpha-D-Man-(1->2)-alpha-D-Man-(1->2)-alpha-D-Man-(1->3)-[alpha-D-Man-(1->2)-alpha-D-Man-(1->3)-[alpha-D-Man-(1->2)-alpha-D-Man-(1->6)]-alpha-D-Man-(1->6)]-beta-D-Man-(1->4)-beta-D-GlcNAc-(1->4)-alpha-D-GlcNAc-diphospho-di-trans,poly-cis-dolichol + a di-trans,poly-cis-dolichyl beta-D-glucosyl phosphate = an alpha-D-Glc-(1->3)-alpha-D-Glc-(1->3)-alpha-D-Man-(1->2)-alpha-D-Man-(1->2)-alpha-D-Man-(1->3)-[alpha-D-Man-(1->2)-alpha-D-Man-(1->3)-[alpha-D-Man-(1->2)-alpha-D-Man-(1->6)]-alpha-D-Man-(1->6)]-beta-D-Man-(1->4)-beta-D-GlcNAc-(1->4)-alpha-D-GlcNAc-diphospho-di-trans,poly-cis-dolichol + a di-trans,poly-cis-dolichyl phosphate + H(+) [RHEA:31307]
Member: ditrans,polycis-polyprenyl diphosphate synthase [(2E,6E)-farnesyl diphosphate specific] (EC 2.5.1.87). Genes: SSCI40470.1 (A0A0F7S078)
  n isopentenyl diphosphate + (2E,6E)-farnesyl diphosphate = a di-trans,poly-cis-polyprenyl diphosphate + n diphosphate [RHEA:53008]
Member: dolichyl-phosphate-mannose--protein mannosyltransferase (EC 2.4.1.109). Genes: SSCI15050.1 (A0A0F7RVQ0), SSCI17130.1 (A0A0F7RX43), SSCI22350.1 (A0A0F7S3V7)
  a di-trans,poly-cis-dolichyl beta-D-mannosyl phosphate + L-threonyl-[protein] = 3-O-(alpha-D-mannosyl)-L-threonyl-[protein] + a di-trans,poly-cis-dolichyl phosphate + H(+) [RHEA:53396]
  a di-trans,poly-cis-dolichyl beta-D-mannosyl phosphate + L-seryl-[protein] = 3-O-(alpha-D-mannosyl)-L-seryl-[protein] + a di-trans,poly-cis-dolichyl phosphate + H(+) [RHEA:17377]
Other members. Genes: SSCI38250.1 (A0A0F7RTR3), SSCI50750.1 (A0A0F7RWI9), SSCI31360.1 (A0A0F7RZ76), SSCI83250.1 (A0A0F7RZY6), SSCI68700.1 (A0A0F7S2J5), SSCI29030.1 (A0A0F7S361), SSCI47760.1 (A0A0F7S6U5), SSCI15060.1 (A0A0F7S7N5), SSCI17100.1 (A0A0F7S7T8)

Pathway: protein glycosylation (protein modification) in Sporisorium scitamineum.
